Organism: Talaromyces rugulosus. Proteins placed by automatic annotation (unreviewed entries).

Sub-pathway: L-glutamate 5-semialdehyde from L-glutamate
Step 2 of 2: glutamate-5-semialdehyde dehydrogenase (EC 1.2.1.41). Genes: TRUGW13939_06094 (A0A7H8QYX6)
  L-glutamate 5-semialdehyde + phosphate + NADP(+) = L-glutamyl 5-phosphate + NADPH + H(+) [RHEA:19541]

Sub-pathway: L-glutamate 5-semialdehyde from L-ornithine
Step 1 of 1: ornithine aminotransferase (EC 2.6.1.13). Genes: TRUGW13939_00676 (A0A7H8QHY8)
  a 2-oxocarboxylate + L-ornithine = L-glutamate 5-semialdehyde + an L-alpha-amino acid [RHEA:13877]

Sub-pathway: L-proline from L-glutamate 5-semialdehyde
Step 1 of 1: pyrroline-5-carboxylate reductase (EC 1.5.1.2). Genes: TRUGW13939_07028 (A0A7H8R1F8)
  L-proline + NADP(+) = (S)-1-pyrroline-5-carboxylate + NADPH + 2 H(+) [RHEA:14109]

Pathway: L-proline biosynthesis (amino-acid biosynthesis) in Talaromyces rugulosus.
